Organism: Tripterygium wilfordii
Source: MapMan bin assignment (PLAZA 5.0)

Component RRP40 (2):
TWI15G0781, TWI53G1063

Component RRP41 (1):
TWI14G0799

Component RRP42 (1):
TWI36G1349

Component RRP43 (2):
TWI74G1664, TWI77G0383

Component RRP45 (2):
TWI32G1049, TWI34G0191

Component RRP46 (1):
TWI32G0813

Component RRP4 (1):
TWI14G0547

Component CSL4 (1):
TWI60G0996

Component MTR3/RRP41L (2):
TWI31G1055 TWI79G1101

MapMan bin: RNA processing > RNA surveillance > exosome complex > EXO9 core complex
Identifier: 16.4.1.1
Parent bin: RNA processing > RNA surveillance > exosome complex
Child terms with annotated genes: RNA processing > RNA surveillance > exosome complex > EXO9 core complex > component RRP40 (2); RNA processing > RNA surveillance > exosome complex > EXO9 core complex > component RRP41 (1); RNA processing > RNA surveillance > exosome complex > EXO9 core complex > component RRP42 (1); RNA processing > RNA surveillance > exosome complex > EXO9 core complex > component RRP43 (2); RNA processing > RNA surveillance > exosome complex > EXO9 core complex > component RRP45 (2); RNA processing > RNA surveillance > exosome complex > EXO9 core complex > component RRP46 (1); RNA processing > RNA surveillance > exosome complex > EXO9 core complex > component RRP4 (1); RNA processing > RNA surveillance > exosome complex > EXO9 core complex > component CSL4 (1); RNA processing > RNA surveillance > exosome complex > EXO9 core complex > component MTR3/RRP41L (2)
